L-lysine biosynthesis via DAP pathway in Pseudoxanthomonas spadix BD-a59

Class: Amino-acid biosynthesis. Proteins placed by automatic annotation (unreviewed entries).

Sub-pathway: (S)-tetrahydrodipicolinate from L-aspartate
Step 1 of 4: aspartate kinase (EC 2.7.2.4); homoserine dehydrogenase (EC 1.1.1.3). Genes: thrA (DSC_05995, G7UR39)
  L-aspartate + ATP = 4-phospho-L-aspartate + ADP [RHEA:23776]
  L-homoserine + NADP(+) = L-aspartate 4-semialdehyde + NADPH + H(+) [RHEA:15761]
  L-homoserine + NAD(+) = L-aspartate 4-semialdehyde + NADH + H(+) [RHEA:15757]
Step 2 of 4: aspartate-semialdehyde dehydrogenase (EC 1.2.1.11). Genes: asd (DSC_07020, G7USI3)
  L-aspartate 4-semialdehyde + phosphate + NADP(+) = 4-phospho-L-aspartate + NADPH + H(+) [RHEA:24284]
Step 3 of 4: 4-hydroxy-tetrahydrodipicolinate synthase (EC 4.3.3.7). Genes: dapA (DSC_07500, G7UTP8)
  L-aspartate 4-semialdehyde + pyruvate = (2S,4S)-4-hydroxy-2,3,4,5-tetrahydrodipicolinate + H2O + H(+) [RHEA:34171]
Step 4 of 4: 4-hydroxy-tetrahydrodipicolinate reductase (EC 1.17.1.8). Genes: dapB (DSC_08715, G7UVS4)
  (S)-2,3,4,5-tetrahydrodipicolinate + NADP(+) + H2O = (2S,4S)-4-hydroxy-2,3,4,5-tetrahydrodipicolinate + NADPH + H(+) [RHEA:35331]
  (S)-2,3,4,5-tetrahydrodipicolinate + NAD(+) + H2O = (2S,4S)-4-hydroxy-2,3,4,5-tetrahydrodipicolinate + NADH + H(+) [RHEA:35323]

Sub-pathway: LL-2,6-diaminopimelate from (S)-tetrahydrodipicolinate (succinylase route)
Step 1 of 3: 2,3,4,5-tetrahydropyridine-2,6-dicarboxylate N-succinyltransferase (EC 2.3.1.117). Genes: dapD (DSC_11150, G7UPZ0)
  (S)-2,3,4,5-tetrahydrodipicolinate + succinyl-CoA + H2O = (S)-2-succinylamino-6-oxoheptanedioate + CoA [RHEA:17325]
Step 3 of 3: succinyl-diaminopimelate desuccinylase (EC 3.5.1.18). Genes: dapE (DSC_11135, G7UPY7)
  N-succinyl-(2S,6S)-2,6-diaminopimelate + H2O = (2S,6S)-2,6-diaminopimelate + succinate [RHEA:22608]

Sub-pathway: DL-2,6-diaminopimelate from LL-2,6-diaminopimelate
Step 1 of 1: diaminopimelate epimerase (EC 5.1.1.7). Genes: dapF (DSC_02955, G7UWD1)
  (2S,6S)-2,6-diaminopimelate = meso-2,6-diaminopimelate [RHEA:15393]

Not placed at a step:
Other members. Genes: DSC_05865 (G7UQU2)
